Pathway: Valine, leucine and isoleucine biosynthesis - Annamia dubia NIES-4383
KEGG pathway adq00290
Organism: Annamia dubia NIES-4383
Derived from the reference map by orthology, which does not show that the pathway is active here.
Only part of this genome's gene assignments is listed here.
Class: Metabolism > Amino acid metabolism

## Reactions
- Pyruvate => (S)-2-Acetolactate. (S)-2-Acetolactate + CO2 <=> 2 Pyruvate (R00226, EC 2.2.1.6). Catalysed by acetolactate synthase I/III small subunit: ilvH (Anndu_19540).
- 2-Oxobutanoate => (S)-2-Aceto-2-hydroxybutanoate. Pyruvate + 2-Oxobutanoate <=> (S)-2-Aceto-2-hydroxybutanoate + CO2 (R08648, EC 2.2.1.6). Catalysed by acetolactate synthase I/III small subunit: ilvH.
- L-Threonine => 2-Oxobutanoate. L-Threonine <=> 2-Oxobutanoate + Ammonia (R00996, EC 4.3.1.19). Catalysed by threonine dehydratase: ilvA (Anndu_20720).

## Modules complete in this genome
- Isoleucine biosynthesis, threonine => 2-oxobutanoate => isoleucine (M00570)
